# Sulfur metabolism - Onthophagus taurus (bull-headed dung beetle)
KEGG pathway otu00920
Organism: Onthophagus taurus (bull-headed dung beetle) (Eukaryotes > Animals > Insects > Coleoptera)
Derived from the reference map by orthology, which does not show that the pathway is active here.
Class: Metabolism > Energy metabolism

Sulfur is an essential element for life and the metabolism of organic sulfur compounds plays an important role in the global sulfur cycle. Sulfur occurs in various oxidation states ranging from +6 in sulfate to -2 in sulfide (H2S). Sulfate reduction can occur in both an energy consuming assimilatory pathway and an energy producing dissimilatory pathway. The assimilatory pathway, which is found in a wide range of organisms, produces reduced sulfur compounds for the biosynthesis of S-containing amino acids and does not lead to direct excretion of sulfide. In the dissimilatory pathway, which is restricted to obligatory anaerobic bacterial and archaeal lineages, sulfate (or sulfur) is the terminal electron acceptor of the respiratory chain producing large quantities of inorganic sulfide. Both pathways start from the activation of sulfate by reaction with ATP to form adenylyl sulfate (APS). In the assimilatory pathway APS is converted to 3'-phosphoadenylyl sulfate (PAPS) and then reduced to sulfite, and sulfite is further reduced to sulfide by the assimilatory sulfite reductase. In the dissimilatory pathway APS is directly reduced to sulfite, and sulfite is further reduced to sulfide by the dissimilatory sulfite reductase. The capacity for oxidation of sulfur is quite widespread among bacteria and archaea, comprising phototrophs and chemolithoautotrophs. The SOX (sulfur-oxidation) system is a well-known sulfur oxidation pathway and is found in both photosynthetic and non-photosynthetic sulfur-oxidizing bacteria. Green sulfur bacteria and purple sulfur bacteria carry out anoxygenic photosynthesis with reduced sulfur compounds such as sulfide and elemental sulfur, as well as thiosulfate (in some species with the SOX system), as the electron donor for photoautotrophic growth. In some chemolithoautotrophic sulfur oxidizers (such as Thiobacillus denitrificans), it has been suggested that dissimilatory sulfur reduction enzymes operate in the reverse direction, forming a sulfur oxidation pathway from sulfite to APS and then to sulfate.

Reactions
Sulfate <=> Adenylyl sulfate. ATP + Sulfate <=> Diphosphate + Adenylyl sulfate (R00529, EC 2.7.7.4). Catalysed by 3'-phosphoadenosine 5'-phosphosulfate synthase: 111417815, Papss (111427072).
Adenylyl sulfate => 3'-Phosphoadenylyl sulfate. ATP + Adenylyl sulfate <=> ADP + 3'-Phosphoadenylyl sulfate (R00509, EC 2.7.1.25). Catalysed by 3'-phosphoadenosine 5'-phosphosulfate synthase: 111417815, Papss.
3'-Phosphoadenylyl sulfate => Adenylyl sulfate. 3'-Phosphoadenylyl sulfate + H2O <=> Adenylyl sulfate + Orthophosphate (R00508, EC 3.1.3.7). Catalysed by 3'(2'), 5'-bisphosphate nucleotidase: 111423880; Golgi-resident PAP phosphatase: 111416485.
Sulfite => Sulfate. Sulfite + Oxygen + H2O <=> Sulfate + Hydrogen peroxide (R00533, EC 1.8.3.1). Catalysed by sulfite oxidase: shop (111416106).
Hydrogen sulfide => S-Sulfanylglutathione. Hydrogen sulfide + Glutathione + Quinone <=> S-Sulfanylglutathione + Hydroquinone (R11929, EC 1.8.5.8). Catalysed by eukaryotic sulfide quinone oxidoreductase: 111422828, 111423941, 111424030, 111424058.
S-Sulfanylglutathione => Sulfite. S-Sulfanylglutathione + Oxygen + H2O <=> Glutathione + Sulfite (R08678, EC 1.13.11.18). Catalysed by sulfur dioxygenase: 111423576.
Methanethiol => Hydrogen sulfide. Methanethiol + Oxygen + H2O <=> Hydrogen sulfide + Formaldehyde + Hydrogen peroxide (R01851, EC 1.8.3.4). Catalysed by methanethiol oxidase: 111425709.
